tRNA methylation (yeast) in Penicillium digitatum
Subsystem of Pdigitatum (Penicillium-GEMs), a genome-scale metabolic model of Penicillium digitatum. It holds 9 reactions and 10 genes.
The model file names no subsystems; reactions are grouped by the subsystem or pathway that their identifiers have in BiGG, VMH, KEGG or MetaCyc, so a group may be only a fragment of its pathway.

reaction | equation | compartment | EC | gene rule | PMID
RXN-12368: no name ENZRXN-19188 | a uridine44 in tRNAser + S-adenosyl-L-methionine => H+ + a 2'-O-methyluridine44 in tRNAser + S-adenosyl-L-homocysteine | CCO-CYTOSOL | - | 2000 | -
RXN-14517: no name ENZRXN-21790 | guanine37 in tRNAPhe + S-adenosyl-L-methionine => H+ + S-adenosyl-L-homocysteine + an N1-methylguanine37 in tRNAPhe | CCO-CYTOSOL | - | 8964 | -
RXN-12374: no name ENZRXN-19192 | a guanine10 in tRNA + S-adenosyl-L-methionine => an N2-methylguanine10 in tRNA + S-adenosyl-L-homocysteine + H+ | CCO-CYTOSOL | - | (5452) and (3373) | -
RXN-11856: no name ENZRXN-18376 | S-adenosyl-L-methionine + a cytosine34 in tRNA precursor => S-adenosyl-L-homocysteine + a 5 methylcytosine34 in tRNA precursor + H+ | CCO-CYTOSOL | - | 5328 | -
RXN-12466: no name ENZRXN-19323 | S-adenosyl-L-methionine + an adenine58 in tRNA => S-adenosyl-L-homocysteine + H+ + an N1-methyladenine58 in tRNA | CCO-CYTOSOL | - | (4539) and (2655) | -
RXN-11581: no name RXN-11581 | a guanosine2922 in 27S pre-rRNA + S-adenosyl-L-methionine => a 2-O-methylguanosine2922 in 27S pre-rRNA + S-adenosyl-L-homocysteine + H+ | CCO-CYTOSOL | - | 1775 | -
RXN-11868: no name ENZRXN-18375 | S-adenosyl-L-methionine + a guanosine34 in tRNA => H+ + S-adenosyl-L-homocysteine + a 2'-O-methylguanosine34 in tRNA | CCO-CYTOSOL | - | 8572 | -
RXN-12375: no name ENZRXN-19195 | a guanine26 in tRNA + S-adenosyl-L-methionine => S-adenosyl-L-homocysteine + H+ + an N2-methylguanine26 in tRNA | CCO-CYTOSOL | - | 5436 | -
RXN-12376: no name ENZRXN-19193 | an N2-methylguanine26 in tRNA + S-adenosyl-L-methionine => an N2dimethylguanine26 in tRNA + S-adenosyl-L-homocysteine + H+ | CCO-CYTOSOL | - | 5436 | -